A KEGG organism pathway
Organism: Streptomyces avermitilis (Prokaryotes > Bacteria > Actinomycetota > Streptomyces)
Genes are placed on KEGG's reference pathway by orthology. The organism may not use every step.

## Reaction sequence 1 (genes listed for only part of it)
(1) Geranylgeranyl diphosphate => Prephytoene diphosphate. 2 Geranylgeranyl diphosphate <=> Diphosphate + Prephytoene diphosphate (R02065, EC 2.5.1.32). Catalysed by 15-cis-phytoene synthase: crtB (SAVERM_1024), hopD (SAVERM_1653).
(2) Prephytoene diphosphate => 15-cis-Phytoene. Prephytoene diphosphate <=> Diphosphate + 15-cis-Phytoene (R04218, EC 2.5.1.32). Catalysed by 15-cis-phytoene synthase: crtB, hopD.
(3) 15-cis-Phytoene => 15,9'-dicis-Phytofluene. Reaction R09653. No gene is listed for this step.
(4) 15,9'-dicis-Phytofluene => 9,15,9'-tricis-zeta-Carotene. Reaction R09654. No gene is listed for this step.
(5) 9,15,9'-tricis-zeta-Carotene => 9,9'-dicis-zeta-Carotene. Reaction R09655. No gene is listed for this step.
(6) 9,9'-dicis-zeta-Carotene => 7,9,9'-tricis-Neurosporene. Reaction R09656. No gene is listed for this step.
(7) 7,9,9'-tricis-Neurosporene => 7,9,7',9'-tetracis-Lycopene. Reaction R09658. No gene is listed for this step.
(8) 7,9,7',9'-tetracis-Lycopene => Lycopene. Reaction R07512. No gene is listed for this step.
(9) From the product of step 2: 15-cis-Phytoene => all-trans-Phytofluene. 15-cis-Phytoene + Acceptor <=> all-trans-Phytofluene + Reduced acceptor (R09692, EC 1.3.99.28, 1.3.99.29, 1.3.99.31). Catalysed by phytoene desaturase: crtI (SAVERM_1023).
(10) all-trans-Phytofluene => all-trans-zeta-Carotene. all-trans-Phytofluene + Acceptor <=> all-trans-zeta-Carotene + Reduced acceptor (R04787, EC 1.3.99.28, 1.3.99.29, 1.3.99.31). Catalysed by phytoene desaturase: crtI.
(11) all-trans-zeta-Carotene => all-trans-Neurosporene. all-trans-zeta-Carotene + Reduced acceptor + Oxygen <=> all-trans-Neurosporene + 2 H2O + Acceptor (R04798, EC 1.3.99.26, 1.3.99.28, 1.3.99.31). Catalysed by phytoene desaturase: crtI.
(12) all-trans-Neurosporene => Lycopene. all-trans-Neurosporene + Reduced acceptor + Oxygen <=> Lycopene + Acceptor + 2 H2O (R04800, EC 1.3.99.26, 1.3.99.31). Catalysed by phytoene desaturase: crtI.

## Reaction sequence 2 (genes listed for only part of it)
(1) Lycopene <=> gamma-Carotene (R05341, EC 5.5.1.19). Catalysed by lycopene beta-cyclase: crtY (SAVERM_1021).
(2) gamma-Carotene <=> beta-Carotene (R03824, EC 5.5.1.19). Catalysed by lycopene beta-cyclase: crtY.
(3) beta-Carotene => beta-Cryptoxanthin. Reaction R07558. No gene is listed for this step.
(4) beta-Cryptoxanthin => Zeaxanthin. Reaction R07559. No gene is listed for this step.

## Further reactions
- delta-Carotene <=> alpha-Carotene (R06962, EC 5.5.1.19). Catalysed by lycopene beta-cyclase: crtY.
- Prephytoene diphosphate => 15-cis-Phytoene. Prephytoene diphosphate <=> all-trans-Phytoene + Diphosphate (R07270, EC 2.5.1.32). Catalysed by 15-cis-phytoene synthase: crtB, hopD.
- all-trans-Neurosporene <=> beta-Zeacarotene (R04801, EC 5.5.1.19). Catalysed by lycopene beta-cyclase: crtY.
- beta-Zeacarotene <=> 7,8-Dihydro-beta-carotene (R07856, EC 5.5.1.19). Catalysed by lycopene beta-cyclase: crtY.
- gamma-Carotene => Chlorobactene. gamma-Carotene + 2 Acceptor <=> Chlorobactene + 2 Reduced acceptor (R07541, EC 1.3.99.39). Catalysed by carotenoid phi-ring synthase / carotenoid chi-ring synthase: crtU (SAVERM_1019).
- beta-Carotene => beta-Isorenieratene. beta-Carotene + 2 Acceptor <=> beta-Isorenieratene + 2 Reduced acceptor (R07857, EC 1.3.99.39). Catalysed by carotenoid phi-ring synthase / carotenoid chi-ring synthase: crtU.
- beta-Isorenieratene => Isorenieratene. beta-Isorenieratene + 2 Acceptor <=> Isorenieratene + 2 Reduced acceptor (R07858, EC 1.3.99.39). Catalysed by carotenoid phi-ring synthase / carotenoid chi-ring synthase: crtU.

## Compounds on the reference map, across all species
Geranylgeranyl diphosphate; trans,trans-Farnesyl diphosphate; beta-Carotene; Prephytoene diphosphate; Presqualene diphosphate; all-trans-Phytoene; all-trans-Phytofluene; 15-cis-Phytoene; all-trans-zeta-Carotene; all-trans-Neurosporene; Lycopene; alpha-Carotene; beta-Zeacarotene; gamma-Carotene; Abscisate; Zeaxanthin; Antheraxanthin; Astaxanthin; Canthaxanthin; Capsanthin; Capsorubin; delta-Carotene; Zeinoxanthin; beta-Cryptoxanthin; Echinenone; Lutein; Neoxanthin; Neurosporaxanthin; Torulene; Violaxanthin; Strigol; Phaseic acid; 9'-cis-Neoxanthin; 9-cis-Violaxanthin; Xanthoxin; Xanthoxic acid; Abscisic aldehyde; Abscisic alcohol; 8'-Hydroxyabscisate; 9,9'-dicis-zeta-Carotene; 7,9,7',9'-tetracis-Lycopene; 1'-Hydroxy-gamma-carotene; 1'-Hydroxytorulene; 1'-Hydroxy-gamma-carotene glucoside; 1'-Hydroxy-gamma-carotene glucoside ester; 3,4-Dehydrolycopene; 3,4-Dehydrorhodopin; Anhydrorhodovibrin; Rhodovibrin; Hydroxyspirilloxanthin; Spirilloxanthin; 2-Ketospirilloxanthin; 2,2'-Diketospirilloxanthin; 3,4-Dihydroanhydrorhodovibrin; 3',4'-Dihydrorhodovibrin; 3,4,3',4'-Tetrahydrospirilloxanthin; Chloroxanthin; 3,4-Dihydrospheroidene; Demethylspheroidene; Spheroidene; Hydroxyspheroidene; Spheroidenone; Hydroxyspheroidenone; Chlorobactene; Hydroxychlorobactene; Hydroxychlorobactene glucoside; Hydroxychlorobactene glucoside ester; (2'S)-Deoxymyxol 2'-(2,4-di-O-methyl-alpha-L-fucoside); (3R,2'S)-Myxol 2'-(2,4-di-O-methyl-alpha-L-fucoside); (2'S)-Deoxymyxol 2'-alpha-L-fucoside; (3R,2'S)-Myxol 2'-alpha-L-fucoside; (3S,2'S)-4-Ketomyxol 2'-alpha-L-fucoside; Isorenieratene; 3'-Hydroxyechinenone; 3-Hydroxyechinenone; Phoenicoxanthin; Adonixanthin; Zeaxanthin diglucoside; Abscisic acid glucose ester; Dihydrophaseic acid; alpha-Cryptoxanthin; Thermocryptoxanthin; Thermozeaxanthin; Thermobiszeaxanthin; 4,4'-Diapophytoene; 4,4'-Diaponeurosporene; 4,4'-Diaponeurosporenic acid; Glucosyl-4,4'-diaponeurosporenoate; Staphyloxanthin; Rhodopinal; Rhodopinal glucoside; (2S,2'S)-Oscillol; (2S,2'S)-Oscillol 2,2'-di(alpha-L-fucoside); epsilon-Carotene; R.g.-Keto I; R.g.-Keto III; Thiothece-474; Okenone; Caloxanthin; Nostoxanthin; 7,8-Dihydro-beta-carotene; beta-Isorenieratene; Astaxanthin diester; Strigolactone ABC-rings; 5-Deoxystrigol; 7,9,9'-tricis-Neurosporene; 9,15,9'-tricis-zeta-Carotene; 15,9'-dicis-Phytofluene; 1-Hydroxy-1,2-dihydrolycopene; 4,4'-Diapolycopene; 4,4'-Diapolycopenedial; 4'-Apo-beta,psi-caroten-4'-al; 9-cis-beta-Carotene; 9-cis-10'-Apo-beta-carotenal; Carlactone; 4,4'-Diapolycopene-4,4'-dioate; Dihydroisopentenyldehydrorhodopin; Isopentenyldehydrorhodopin; Dihydrobisanhydrobacterioruberin; 1'-Hydroxy-1',2'-dihydro-beta,psi-caroten-4'-one; Bisanhydrobacterioruberin; Monoanhydrobacterioruberin; Bacterioruberin

The pathway described above: Carotenoid biosynthesis - Streptomyces avermitilis
KEGG pathway sma00906
Class: Metabolism > Metabolism of terpenoids and polyketides

## Modules complete in this genome
- Lycopene biosynthesis, geranylgeranyl-PP => lycopene (M00097)

## Related pathways
- Terpenoid backbone biosynthesis
